Organism: Halovulum marinum. Proteins placed by automatic annotation (unreviewed entries).

Other members. Genes: GE300_07465 (A0A6L5YYV4)

Pathway: osmoregulated periplasmic glucan (OPG) biosynthesis (glycan metabolism) in Halovulum marinum.
